MapMan bin: Multi-process regulation > circadian clock system > light-dependent circadian clock regulator (XCT)
Species: Carica papaya
Database: MapMan bin assignment (PLAZA 5.0)
Identifier: 27.1.9
Parent bin: Multi-process regulation > circadian clock system

Genes assigned to this bin (1):
- Cpa.g.sc37.191
